MapMan bin: Protein modification > phosphorylation > TKL protein kinase superfamily > protein kinase (LRR-I)
Species: Lotus japonicus
Database: MapMan bin assignment (PLAZA 5.0)
Identifier: 18.4.1.1
Parent bin: Protein modification > phosphorylation > TKL protein kinase superfamily

Genes assigned to this bin (7):
Lj2g0015080, Lj2g0025397, Lj3g0000745, Lj3g0016277, Lj4g0007318, Lj5g0002940, Lj6g0001898
